A KEGG organism pathway
Organism: Kurthia sp. 11kri321 (Prokaryotes > Bacteria > Bacilli > Kurthia)
The steps and any description are KEGG's general ones. This genome's genes are matched to them by orthology.

Reaction sequence 1:
1. Acetyl-CoA + Oxaloacetate <=> Citrate. Citrate + CoA <=> Acetyl-CoA + H2O + Oxaloacetate (R00351, EC 2.3.3.1, 2.3.3.5). Catalysed by citrate synthase: citZ (ASO14_889).
2. Citrate <=> Isocitrate. Citrate <=> cis-Aconitate + H2O (R01325, EC 4.2.1.3). Catalysed by aconitate hydratase: acnA (ASO14_1557). Then: Isocitrate <=> cis-Aconitate + H2O (R01900, EC 4.2.1.3). Catalysed by aconitate hydratase: acnA. Alternatively: Citrate <=> Isocitrate (R01324, EC 4.2.1.3). Catalysed by aconitate hydratase: acnA.
3. Isocitrate => 2-Oxoglutarate. Isocitrate + NADP+ <=> Oxalosuccinate + NADPH + H+ (R01899, EC 1.1.1.42). Catalysed by isocitrate dehydrogenase: icd (ASO14_890). Then: Oxalosuccinate <=> 2-Oxoglutarate + CO2 (R00268, EC 1.1.1.42). Catalysed by isocitrate dehydrogenase: icd. Alternatively: Isocitrate + NADP+ <=> 2-Oxoglutarate + CO2 + NADPH + H+ (R00267, EC 1.1.1.42). Catalysed by isocitrate dehydrogenase: icd.
4. 2-Oxoglutarate + Enzyme N6-(lipoyl)lysine => [Dihydrolipoyllysine-residue succinyltransferase] S-succinyldihydrolipoyllysine. 2-Oxoglutarate + Thiamin diphosphate <=> 3-Carboxy-1-hydroxypropyl-ThPP + CO2 (R00621, EC 1.2.4.2). Catalysed by 2-oxoglutarate dehydrogenase E1 component: sucA (ASO14_1811). Then: 3-Carboxy-1-hydroxypropyl-ThPP + Enzyme N6-(lipoyl)lysine <=> [Dihydrolipoyllysine-residue succinyltransferase] S-succinyldihydrolipoyllysine + Thiamin diphosphate (R03316, EC 1.2.4.2). Catalysed by 2-oxoglutarate dehydrogenase E1 component: sucA. Alternatively: 2-Oxoglutarate + Enzyme N6-(lipoyl)lysine <=> [Dihydrolipoyllysine-residue succinyltransferase] S-succinyldihydrolipoyllysine + CO2 (R01700, EC 1.2.4.2). Catalysed by 2-oxoglutarate dehydrogenase E1 component: sucA.
5. [Dihydrolipoyllysine-residue succinyltransferase] S-succinyldihydrolipoyllysine <=> Succinyl-CoA + Enzyme N6-(dihydrolipoyl)lysine. Succinyl-CoA + Enzyme N6-(dihydrolipoyl)lysine <=> CoA + [Dihydrolipoyllysine-residue succinyltransferase] S-succinyldihydrolipoyllysine (R02570, EC 2.3.1.61). Catalysed by 2-oxoglutarate dehydrogenase E2 component (dihydrolipoamide succinyltransferase): sucB (ASO14_1810).
6. Enzyme N6-(dihydrolipoyl)lysine <=> Enzyme N6-(lipoyl)lysine. Enzyme N6-(dihydrolipoyl)lysine + NAD+ <=> Enzyme N6-(lipoyl)lysine + NADH + H+ (R07618, EC 1.8.1.4). Catalysed by dihydrolipoyl dehydrogenase: lpdA (ASO14_2274), lpdA (ASO14_1282).
* Alternative to steps 4-5: 2-Oxoglutarate <=> Succinyl-CoA. 2 Reduced ferredoxin + Succinyl-CoA + CO2 + 2 H+ <=> 2 Oxidized ferredoxin + 2-Oxoglutarate + CoA (R01197, EC 1.2.7.11, 1.2.7.3). Catalysed by 2-oxoglutarate/2-oxoacid ferredoxin oxidoreductase subunit alpha: ASO14_2075; 2-oxoglutarate/2-oxoacid ferredoxin oxidoreductase subunit beta: ASO14_2074.
7. Succinyl-CoA <=> Succinate. ATP + Succinate + CoA <=> ADP + Orthophosphate + Succinyl-CoA (R00405, EC 6.2.1.5). Catalysed by succinyl-CoA synthetase alpha subunit: sucD (ASO14_2164); succinyl-CoA synthetase beta subunit: sucC (ASO14_2165). Alternatively: Succinyl-CoA + Acetate <=> Acetyl-CoA + Succinate (R10343, EC 2.8.3.18). Catalysed by succinyl-CoA:acetate CoA-transferase: ASO14_281, ASO14_1707.
8. Succinate <=> Fumarate. Quinone + Succinate <=> Hydroquinone + Fumarate (R02164, EC 1.3.5.1). Catalysed by succinate dehydrogenase flavoprotein subunit: sdhA (ASO14_941); succinate dehydrogenase iron-sulfur subunit: ASO14_942; succinate dehydrogenase cytochrome b subunit: sdhC (ASO14_940).
9. Fumarate <=> (S)-Malate. (S)-Malate <=> Fumarate + H2O (R01082, EC 4.2.1.2). Catalysed by fumarate hydratase, class I: ASO14_466; fumarate hydratase, class II: fumC (ASO14_233).
10. (S)-Malate => Oxaloacetate. (S)-Malate + NAD+ <=> Oxaloacetate + NADH + H+ (R00342, EC 1.1.1.37). Catalysed by malate dehydrogenase: mdh (ASO14_891). Alternatively: (S)-Malate + Quinone <=> Oxaloacetate + Hydroquinone (R00361, EC 1.1.5.4). Catalysed by malate dehydrogenase (quinone): mqo (ASO14_973).

Reaction sequence 2:
1. Pyruvate + Thiamin diphosphate => 2-(alpha-Hydroxyethyl)thiamine diphosphate. Pyruvate + Thiamin diphosphate <=> 2-(alpha-Hydroxyethyl)thiamine diphosphate + CO2 (R00014, EC 1.2.4.1). Catalysed by pyruvate dehydrogenase E1 component subunit alpha: pdhA (ASO14_2277); pyruvate dehydrogenase E1 component subunit beta: pdhB (ASO14_2276).
2. 2-(alpha-Hydroxyethyl)thiamine diphosphate + Enzyme N6-(lipoyl)lysine <=> [Dihydrolipoyllysine-residue acetyltransferase] S-acetyldihydrolipoyllysine + Thiamin diphosphate (R03270, EC 1.2.4.1). Catalysed by pyruvate dehydrogenase E1 component subunit alpha: pdhA; pyruvate dehydrogenase E1 component subunit beta: pdhB.
3. [Dihydrolipoyllysine-residue acetyltransferase] S-acetyldihydrolipoyllysine <=> Acetyl-CoA + Enzyme N6-(dihydrolipoyl)lysine. Acetyl-CoA + Enzyme N6-(dihydrolipoyl)lysine <=> CoA + [Dihydrolipoyllysine-residue acetyltransferase] S-acetyldihydrolipoyllysine (R02569, EC 2.3.1.12). Catalysed by pyruvate dehydrogenase E2 component (dihydrolipoyllysine-residue acetyltransferase): pdhC (ASO14_2275).
* Alternative to steps 1-3: Pyruvate => Acetyl-CoA. Pyruvate + CoA + NAD+ <=> Acetyl-CoA + CO2 + NADH + H+ (R00209, EC 1.2.1.104). Catalysed by pyruvate dehydrogenase E1 component subunit alpha: pdhA; pyruvate dehydrogenase E1 component subunit beta: pdhB; dihydrolipoyl dehydrogenase: lpdA; pyruvate dehydrogenase E2 component (dihydrolipoyllysine-residue acetyltransferase): pdhC. Alternatively: 2 Reduced ferredoxin + Acetyl-CoA + CO2 + 2 H+ <=> 2 Oxidized ferredoxin + Pyruvate + CoA (R01196, EC 1.2.7.11). Catalysed by 2-oxoglutarate/2-oxoacid ferredoxin oxidoreductase subunit alpha: ASO14_2075; 2-oxoglutarate/2-oxoacid ferredoxin oxidoreductase subunit beta: ASO14_2074.
4. Enzyme N6-(dihydrolipoyl)lysine <=> Enzyme N6-(lipoyl)lysine. Reaction R07618 (lpdA), as in step 6 of reaction sequence 1.

Further reactions:
* Oxaloacetate => Phosphoenolpyruvate. ATP + Oxaloacetate <=> ADP + Phosphoenolpyruvate + CO2 (R00341, EC 4.1.1.49). Catalysed by phosphoenolpyruvate carboxykinase (ATP): pckA (ASO14_791).
* Pyruvate => Oxaloacetate. ATP + Pyruvate + HCO3- <=> ADP + Orthophosphate + Oxaloacetate (R00344, EC 6.4.1.1). Catalysed by pyruvate carboxylase: pyc (ASO14_2257).

Name of this pathway: Citrate cycle (TCA cycle) - Kurthia sp. 11kri321
KEGG pathway kur00020
Class: Metabolism > Carbohydrate metabolism

Modules complete in this genome:
* Citrate cycle, first carbon oxidation, oxaloacetate => 2-oxoglutarate (M00010)
* Citrate cycle, second carbon oxidation, 2-oxoglutarate => oxaloacetate (M00011)
* Gluconeogenesis, oxaloacetate => fructose-6P (M00003)
* Citrate cycle (TCA cycle, Krebs cycle) (M00009)
* Pyruvate oxidation, pyruvate => acetyl-CoA (M00307)
